Organism: Medicago truncatula
Source: MapMan bin assignment (PLAZA 5.0)

Genes assigned to this bin (2):
- Medtr5g093570
- Medtr4g096900

MapMan bin: Nucleotide metabolism > pyrimidines > de novo biosynthesis > aspartate transcarbamoylase
Identifier: 6.2.1.2
Parent bin: Nucleotide metabolism > pyrimidines > de novo biosynthesis
